# Carbohydrate metabolism > oxidative pentose phosphate pathway > non-oxidative phase > transketolase

Organism: Punica granatum
Source: MapMan bin assignment (PLAZA 5.0)

Genes assigned to this bin (3):
- PGR004G0700
- PGR042G1557
- PGR044G1518

Identifier: 3.9.2.3
Parent bin: Carbohydrate metabolism > oxidative pentose phosphate pathway > non-oxidative phase
